CTP biosynthesis via salvage pathway in Dysosmobacter welbionis

Class: Pyrimidine metabolism. Proteins placed by automatic annotation (unreviewed entries).

Sub-pathway: CTP from cytidine
Step 1 of 3: uridine/cytidine kinase (EC 2.7.1.48). Genes: udk (EIO64_15905, A0A4D7ALS2)
  cytidine + ATP = CMP + ADP + H(+) [RHEA:24674]
  uridine + ATP = UMP + ADP + H(+) [RHEA:16825]
